# Pentose and glucuronate interconversions - Nasonia vitripennis (jewel wasp)
KEGG pathway nvi00040
Organism: Nasonia vitripennis (jewel wasp) (Eukaryotes > Animals > Insects > Hymenoptera)
Projected from a reference pathway through KEGG orthologs, so not all of it need apply to this organism.
Class: Metabolism > Carbohydrate metabolism

Glucuronate pathway (uronate pathway) (module M00014, complete in this genome)
1) UDP-glucose <=> UDP-glucuronate. UDP-glucose + H2O + 2 NAD+ <=> UDP-glucuronate + 2 NADH + 2 H+ (R00286, EC 1.1.1.22). Catalysed by UDPglucose 6-dehydrogenase: sgl (100114791).
2) UDP-glucuronate <=> beta-D-Glucuronoside. UDP-glucuronate + ROH <=> UDP + beta-D-Glucuronoside (R01383, EC 2.4.1.17). Catalysed by glucuronosyltransferase: 100116301, 100116377, 100117432, 100117477, 100117865, 100119142, 100119652, 100120053, 100120068, 100120135, 100121245, 100121977, 100122859, 100122875, 100123989, 100123992, 100678959, 100679770, 103317365, 116416964.
3) beta-D-Glucuronoside => D-Glucuronate. H2O + beta-D-Glucuronoside <=> D-Glucuronate + Alcohol (R01478, EC 3.2.1.31). Catalysed by beta-glucuronidase: 100123886, 100123893.
4) D-Glucuronate <=> L-Gulonate. L-Gulonate + NADP+ <=> D-Glucuronate + NADPH + H+ (R01481, EC 1.1.1.2). Catalysed by alcohol dehydrogenase (NADP+): 100113789, 100114086, 100115997, 100116032, 100116672, 100123599, 100679509.
5) L-Gulonate <=> 3-Dehydro-L-gulonate. L-Gulonate + NAD+ <=> 3-Dehydro-L-gulonate + NADH + H+ (R02640, EC 1.1.1.45). Catalysed by L-gulonate 3-dehydrogenase: Had1 (100116345).
6) 3-Dehydro-L-gulonate <=> L-Xylulose. Reaction R01905. No gene is listed for this step.
7) L-Xylulose <=> Xylitol. Xylitol + NADP+ <=> L-Xylulose + NADPH + H+ (R01904, EC 1.1.1.10). Catalysed by L-xylulose reductase: 100114137, 107980466, 107980890.
8) Xylitol <=> D-Xylulose. Xylitol + NAD+ <=> D-Xylulose + NADH + H+ (R01896, EC 1.1.1.14). Catalysed by L-iditol 2-dehydrogenase: 107981578.
9) D-Xylulose <=> D-Xylulose 5-phosphate. ATP + D-Xylulose <=> ADP + D-Xylulose 5-phosphate (R01639, EC 2.7.1.17). Catalysed by xylulokinase: 100120639.

Further reactions
  D-Glucose 1-phosphate => UDP-glucose. UTP + D-Glucose 1-phosphate <=> Diphosphate + UDP-glucose (R00289, EC 2.7.7.9). Catalysed by UTP--glucose-1-phosphate uridylyltransferase: UGP (100122586).
  Xylitol <=> D-Xylose. Xylitol + NADP+ <=> D-Xylose + NADPH + H+ (R01431, EC 1.1.1.21). Catalysed by aldehyde reductase: 100120500, 100120526, 100120551, 100120576, 100678482.
  D-Xylose => D-Xylonolactone. D-Xylose + NADP+ <=> D-Xylonolactone + NADPH + H+ (R01430, EC 1.1.1.179). Catalysed by dihydrodiol dehydrogenase / D-xylose 1-dehydrogenase (NADP): 100117805.
  D-Ribulose 5-phosphate <=> D-Xylulose 5-phosphate (R01529, EC 5.1.3.1). Catalysed by ribulose-phosphate 3-epimerase: Rpe (100121800).
  D-Ribulose <=> D-Ribulose 5-phosphate. ATP + D-Ribulose <=> ADP + D-Ribulose 5-phosphate (R01526, EC 2.7.1.47). Catalysed by D-ribulokinase: 100117745.
  L-Arabitol <=> L-Arabinose. L-Arabitol + NAD+ <=> L-Arabinose + NADH + H+ (R01758, EC 1.1.1.21). Catalysed by aldehyde reductase: 100120500, 100120526, 100120551, 100120576, 100678482.
  L-Arabitol <=> L-Arabinose. L-Arabitol + NADP+ <=> L-Arabinose + NADPH + H+ (R01759, EC 1.1.1.21). Catalysed by aldehyde reductase: 100120500, 100120526, 100120551, 100120576, 100678482.

Modules complete in this genome
  Glucuronate pathway (uronate pathway) (M00014)
